# Polyketide sugar unit biosynthesis - Methylovirgula ligni
KEGG pathway mlg00523
Organism: Methylovirgula ligni (Prokaryotes > Bacteria > Alphaproteobacteria > Methylovirgula)
Projected from a reference pathway through KEGG orthologs, so not all of it need apply to this organism.
Class: Metabolism > Metabolism of terpenoids and polyketides

[dTDP-L-Rha biosynthesis, Glc-1P => dTDP-L-Rha (module M00793, complete in this genome)]
1. D-Glucose 1-phosphate => dTDP-glucose. dTTP + D-Glucose 1-phosphate <=> Diphosphate + dTDP-glucose (R02328, EC 2.7.7.24). Catalysed by glucose-1-phosphate thymidylyltransferase: rfbA (CWB41_06510).
2. dTDP-glucose => dTDP-4-oxo-6-deoxy-D-glucose. dTDP-glucose <=> dTDP-4-oxo-6-deoxy-D-glucose + H2O (R06513, EC 4.2.1.46). Catalysed by dTDP-glucose 4,6-dehydratase: rfbB (CWB41_06500).
3. dTDP-4-oxo-6-deoxy-D-glucose <=> dTDP-4-dehydro-beta-L-rhamnose (R06514, EC 5.1.3.13). Catalysed by dTDP-4-dehydrorhamnose 3,5-epimerase: rfbC (CWB41_06490).
4. dTDP-4-dehydro-beta-L-rhamnose => dTDP-L-rhamnose. dTDP-L-rhamnose + NADP+ <=> dTDP-4-dehydro-beta-L-rhamnose + NADPH + H+ (R02777, EC 1.1.1.133). Catalysed by dTDP-4-dehydrorhamnose reductase: rfbD (CWB41_06505).

[Compounds on the reference map, across all species]
D-Glucose 1-phosphate; dTDP-4-dehydro-beta-L-rhamnose; dTDP-glucose; dTDP-6-deoxy-beta-L-talose; dTDP-L-rhamnose; dTDP-4-amino-4,6-dideoxy-D-glucose; dTDP-D-glucuronate; dTDP-3,4-dioxo-2,6-dideoxy-D-glucose; dTDP-D-fucose; dTDP-4-dimethylamino-4,6-dideoxy-5-C-methyl-D-allose; dTDP-4-oxo-5-C-methyl-L-rhamnose; dTDP-4-amino-4,6-dideoxy-5-C-methyl-D-allose; dTDP-4-oxo-6-deoxy-D-glucose; dTDP-3-oxo-6-deoxy-D-glucose; dTDP-3-oxo-4,6-dideoxy-D-glucose; dTDP-3-amino-3,4,6-trideoxy-D-glucose; dTDP-D-desosamine; dTDP-6-deoxy-D-allose; dTDP-3-methyl-4-oxo-2,6-dideoxy-L-allose; dTDP-L-mycarose; Maltol; dTDP-L-megosamine; dTDP-L-olivose; dTDP-L-oleandrose; dTDP-4-oxo-2,6-dideoxy-D-glucose; dTDP-3-amino-3,6-dideoxy-D-glucose; dTDP-4-oxo-6-deoxy-D-allose; dTDP-4-oxo-2,6-dideoxy-L-mannose; dTDP-4-oxo-2,6-dideoxy-D-allose; dTDP-D-mycaminose; dTDP-3-amino-2,3,6-trideoxy-4-keto-D-glucose; dTDP-5-dimethyl-L-lyxose; dTDP-3-oxo-2,6-dideoxy-D-glucose; dTDP-2,6-dideoxy-D-kanosamine; dTDP-D-angolosamine; dTDP-4-oxo-2,3,6-trideoxy-D-glucose; dTDP-4-amino-2,3,4,6-tetradeoxy-D-glucose; dTDP-D-forosamine; dTDP-3-methyl-4-oxo-2,6-dideoxy-D-glucose; dTDP-3-amino-3,6-dideoxy-alpha-D-galactopyranose; dTDP-3-dimethylamino-3,6-dideoxy-alpha-D-galactopyranose; dTDP-3-dehydro-6-deoxy-alpha-D-galactopyranose; dTDP-3-acetamido-3,6-dideoxy-alpha-D-galactopyranose; dTDP-alpha-D-fucofuranose; dTDP-3-O-methyl-4-oxo-2,6-dideoxy-L-mannose; dTDP-3-N,N-dimethylamino-2,3,6-trideoxy-4-keto-D-glucose; dTDP-3-N,N-dimethylamino-4-oxo-2,3,6-trideoxy-L-allose; dTDP-4-hydroxyamino-4,6-dideoxy-alpha-D-glucose; dTDP-4-deoxy-4-thio-alpha-D-digitoxose; dTDP-3-O-methyl-beta-L-rhamnose; dTDP-4-oxo-alpha-D-xylose; dTDP-4-oxo-2-deoxy-alpha-D-pentos-2-ene; dTDP-4-oxo-2-deoxy-beta-L-xylose; dTDP-4-amino-2,4-dideoxy-beta-L-xylose; dTDP-4-methylamino-2,4-dideoxy-beta-L-xylose; dTDP-4-ethylamino-3-O-methyl-2,4-dideoxy-L-threo-pentopyranose; dTDP-3-methyl-4-oxo-alpha-D-ribopyranose; dTDP-madurosamine

[Modules complete in this genome]
dTDP-L-Rha biosynthesis, Glc-1P => dTDP-L-Rha (M00793)

[Related pathways]
Novobiocin biosynthesis; Amino sugar and nucleotide sugar metabolism; Streptomycin biosynthesis
